Multi-process regulation > Programmed Cell Death (PCD) system > vacuole-mediated cell death > metacaspase-like regulator (MCP1)
Cenchrus purpureus, MapMan bin assignment (PLAZA 5.0)

Identifier: 27.2.4.2
Parent bin: Multi-process regulation > Programmed Cell Death (PCD) system > vacuole-mediated cell death

Genes assigned to this bin (9):
- GWHGAORA027751
- GWHGAORA027752
- GWHGAORA027753
- GWHGAORA028351
- GWHGAORA052760
- GWHGAORA056180
- GWHGAORA056181
- GWHGAORA056182
- GWHGAORA056183
